Organism: Siansivirga zeaxanthinifaciens CC-SAMT-1. Proteins placed by automatic annotation (unreviewed entries).

Member: glycine hydroxymethyltransferase (EC 2.1.2.1). Genes: glyA (AW14_10430, A0A0C5WA19)
  (6R)-5,10-methylene-5,6,7,8-tetrahydrofolate + glycine + H2O = (6S)-5,6,7,8-tetrahydrofolate + L-serine [RHEA:15481]
Member: methylenetetrahydrofolate reductase (NADH) (EC 1.5.1.54); methylenetetrahydrofolate reductase [NAD(P)H] (EC 1.5.1.20). Genes: AW14_06165 (A0A0C5WAH5)
  (6S)-5-methyl-5,6,7,8-tetrahydrofolate + NAD(+) = (6R)-5,10-methylene-5,6,7,8-tetrahydrofolate + NADH + H(+) [RHEA:19821]
Member: methylenetetrahydrofolate dehydrogenase (NADP(+)) (EC 1.5.1.5); methenyltetrahydrofolate cyclohydrolase (EC 3.5.4.9). Genes: folD (AW14_08550, A0A0C5VX23)
  (6R)-5,10-methylene-5,6,7,8-tetrahydrofolate + NADP(+) = (6R)-5,10-methenyltetrahydrofolate + NADPH [RHEA:22812]
  (6R)-5,10-methenyltetrahydrofolate + H2O = (6R)-10-formyltetrahydrofolate + H(+) [RHEA:23700]

Pathway: tetrahydrofolate interconversion (one-carbon metabolism) in Siansivirga zeaxanthinifaciens CC-SAMT-1.
